One subsystem of Roseitalea-porphyridii (paromita98/RECONSTRUCTION-OF-GENOME-SCALE-METABOLIC-MODEL), a genome-scale metabolic model of Roseitalea porphyridii: 3 reactions and 4 genes.

1. L-Glutamate:methylamine ligase (ADP-forming), EC 6.3.4.12
   ATP + L-Glutamate + Methanamine => Phosphate + H+ + ADP + N5-Methyl-L-glutamine  (cytosol)
   Genes: NZ_CP036532_1_1219442_1220719

2. N-methyl-L-glutamate synthase, EC 2.1.1.21
   H2O + N5-Methyl-L-glutamine => NH3 + N-Methyl-L-glutamate  (cytosol)
   Genes: NZ_CP036532_1_1216456_1217343 and NZ_CP036532_1_1217359_1218042 and NZ_CP036532_1_1218082_1219383

3. Methylamine:L-glutamate N-methyltransferase, EC 2.1.1.21
   L-Glutamate + Methanamine <=> NH3 + N-Methyl-L-glutamate  (cytosol)
   Genes: NZ_CP036532_1_1216456_1217343 and NZ_CP036532_1_1217359_1218042 and NZ_CP036532_1_1218082_1219383

Subsystem: methylamine degradation II